# Pdxp
Organism: Rattus norvegicus (translated from human by orthology)
Identifier: B2GV79

Regulation collected from pathway and interaction resources:
A0A0G2JSI8 regulates transcription of Pdxp [HTRIdb; PMID 20610535]
Transcription factors without a cited paper, each regulates transcription of Pdxp: E2f4 [PAZAR, RegNetwork, TRED, DoRothEA confidence A]